# Cell cycle organisation > cytokinesis > cell-plate formation > cell plate maturation factor (AIR9)

Organism: Brachypodium distachyon
Source: MapMan bin assignment (PLAZA 5.0)

Genes assigned to this bin (1):
- LOC100833652 (187-kDa microtubule-associated protein AIR9)

Identifier: 13.4.2.5
Parent bin: Cell cycle organisation > cytokinesis > cell-plate formation
